# Protein homeostasis > ubiquitin-proteasome system > membrane-associated protein degradation > ER-associated protein degradation (ERAD) > delivery to proteasome > ubiquitin shuttling factor (DSK2)

Organism: Populus trichocarpa
Source: MapMan bin assignment (PLAZA 5.0)

Genes assigned to this bin (3):
- LOC7480454 (ubiquitin domain-containing protein DSK2b)
- LOC18098141 (ubiquitin domain-containing protein DSK2b)
- LOC18102222 (ubiquitin domain-containing protein DSK2a)

Identifier: 19.2.4.2.4.3
Parent bin: Protein homeostasis > ubiquitin-proteasome system > membrane-associated protein degradation > ER-associated protein degradation (ERAD) > delivery to proteasome
